L-tryptophan degradation via kynurenine pathway in Caldimonas brevitalea

Class: Amino-acid degradation. Proteins placed by automatic annotation (unreviewed entries).

Sub-pathway: L-kynurenine from L-tryptophan
Step 1 of 2: tryptophan 2,3-dioxygenase (EC 1.13.11.11). Genes: kynA (AAW51_3798, A0A0G3BM28)
  L-tryptophan + O2 = N-formyl-L-kynurenine [RHEA:24536]
Step 2 of 2: arylformamidase (EC 3.5.1.9). Genes: kynB (AAW51_3796, A0A0G3BM55)
  N-formyl-L-kynurenine + H2O = L-kynurenine + formate + H(+) [RHEA:13009]
